A KEGG organism pathway
Organism: Hoeflea alexandrii (Prokaryotes > Bacteria > Alphaproteobacteria > Hoeflea)
Genes are placed on KEGG's reference pathway by orthology. The organism may not use every step.
Only part of this genome's gene assignments is listed here.

[Reaction sequence 1 (genes listed for only part of it)]
(1) D-Fructose 6-phosphate => D-Glucosamine 6-phosphate. L-Glutamine + D-Fructose 6-phosphate <=> L-Glutamate + D-Glucosamine 6-phosphate (R00768, EC 2.6.1.16). Catalysed by glutamine---fructose-6-phosphate transaminase (isomerizing): glmS (ABWH89_15300).
(2) D-Glucosamine 6-phosphate <=> alpha-D-Glucosamine 1-phosphate. Reaction R02060.
(3) alpha-D-Glucosamine 1-phosphate => N-Acetyl-alpha-D-glucosamine 1-phosphate. Acetyl-CoA + alpha-D-Glucosamine 1-phosphate <=> CoA + N-Acetyl-alpha-D-glucosamine 1-phosphate (R05332, EC 2.3.1.157). Catalysed by bifunctional UDP-N-acetylglucosamine pyrophosphorylase / glucosamine-1-phosphate N-acetyltransferase: glmU (ABWH89_15295).
(4) N-Acetyl-alpha-D-glucosamine 1-phosphate => UDP-N-acetyl-alpha-D-glucosamine. UTP + N-Acetyl-alpha-D-glucosamine 1-phosphate <=> Diphosphate + UDP-N-acetyl-alpha-D-glucosamine (R00416, EC 2.7.7.23). Catalysed by bifunctional UDP-N-acetylglucosamine pyrophosphorylase / glucosamine-1-phosphate N-acetyltransferase: glmU.
(5) UDP-N-acetyl-alpha-D-glucosamine => UDP-N-acetyl-3-(1-carboxyvinyl)-D-glucosamine. Phosphoenolpyruvate + UDP-N-acetyl-alpha-D-glucosamine <=> UDP-N-acetyl-3-(1-carboxyvinyl)-D-glucosamine + Orthophosphate (R00660, EC 2.5.1.7). Catalysed by UDP-N-acetylglucosamine 1-carboxyvinyltransferase: murA (ABWH89_00220).
(6) UDP-N-acetyl-3-(1-carboxyvinyl)-D-glucosamine => UDP-N-acetylmuramate. UDP-N-acetylmuramate + NAD+ <=> UDP-N-acetyl-3-(1-carboxyvinyl)-D-glucosamine + NADH + H+ (R03191, EC 1.3.1.98). Catalysed by UDP-N-acetylmuramate dehydrogenase: murB (ABWH89_09965). Alternatively: UDP-N-acetylmuramate + NADP+ <=> UDP-N-acetyl-3-(1-carboxyvinyl)-D-glucosamine + NADPH + H+ (R03192, EC 1.3.1.98). Catalysed by UDP-N-acetylmuramate dehydrogenase: murB.

[Further reactions]
  N-Acetylmuramate => N-Acetylmuramic acid alpha-1-phosphate. N-Acetylmuramate + ATP <=> N-Acetylmuramic acid alpha-1-phosphate + ADP (R11024, EC 2.7.1.221). Catalysed by N-acetylmuramate 1-kinase: tsaE (ABWH89_03140).
  D-Glucose 1-phosphate <=> UDP-glucose. UTP + D-Glucose 1-phosphate <=> Diphosphate + UDP-glucose (R00289, EC 2.7.7.9). Catalysed by UTP--glucose-1-phosphate uridylyltransferase: galU (ABWH89_07560).
  N-Acetyl-D-glucosamine => N-Acetyl-alpha-D-glucosamine 1-phosphate. N-Acetyl-D-glucosamine + ATP <=> N-Acetyl-alpha-D-glucosamine 1-phosphate + ADP (R08968, EC 2.7.1.162, 2.7.1.-). Catalysed by N-acetylmuramate 1-kinase: tsaE.
  alpha-D-Glucose 6-phosphate <=> beta-D-Fructose 6-phosphate (R02740, EC 5.3.1.9). Catalysed by glucose-6-phosphate isomerase: pgi (ABWH89_00535).
  alpha-D-Glucose 6-phosphate <=> D-Fructose 6-phosphate (R13199, EC 5.3.1.9). Catalysed by glucose-6-phosphate isomerase: pgi.
  D-Glucose 1-phosphate <=> ADP-glucose. ATP + D-Glucose 1-phosphate <=> Diphosphate + ADP-glucose (R00948, EC 2.7.7.27). Catalysed by glucose-1-phosphate adenylyltransferase: glgC (ABWH89_07385).
  D-Glucose 1-phosphate <=> CDP-glucose. CTP + D-Glucose 1-phosphate <=> Diphosphate + CDP-glucose (R00956, EC 2.7.7.33). Catalysed by glucose-1-phosphate cytidylyltransferase: rfbF (ABWH89_00585).

This pathway is Amino sugar and nucleotide sugar metabolism - Hoeflea alexandrii.
KEGG pathway hoax00520
Class: Metabolism > Glycan biosynthesis and metabolism

[Modules complete in this genome]
  UDP-Glc biosynthesis, Glc => UDP-Glc (M00549)
  UDP-GlcNAc biosynthesis, prokaryotes, Fru-6P => UDP-GlcNAc (M00909)
  UDP-MurNAc biosynthesis, Fru-6P => UDP-MurNAc (M00995)
